Organism: Trabulsiella odontotermitis TBY01, genome GCF_030053895.1 (Gammaproteobacteria); 10 of 12 orthologous groups of one pathway present.

- MenF, Isochorismate synthase (COG1169; EC 5.4.4.2): QMG90_RS07695 (WP_283283244.1, 430 aa), QMG90_RS15285 (WP_283280476.1, 391 aa)
- MenD, 2-succinyl-5-enolpyruvyl-6-hydroxy-3-cyclohexene-1-carboxylate synthase (COG1165; EC 2.2.1.9): QMG90_RS07700 (WP_283283245.1, 556 aa)
- MenH, 2-succinyl-6-hydroxy-2,4-cyclohexadiene-1-carboxylate synthase (COG0596; EC 4.2.99.20): QMG90_RS01265 (WP_283282411.1, 257 aa), QMG90_RS06910 (WP_283283133.1, 248 aa), QMG90_RS07705 (WP_283283246.1, 253 aa), QMG90_RS09385 (WP_283283558.1, 254 aa), QMG90_RS09920 (WP_283283649.1, 259 aa), QMG90_RS13500 (WP_283280157.1, 278 aa), QMG90_RS14910 (WP_283280407.1, 255 aa), QMG90_RS15190 (WP_283280459.1, 276 aa)
- MenC, O-succinylbenzoate synthase (COG1441; EC 4.2.1.113): QMG90_RS07715 (WP_283283248.1, 321 aa)
- MenE/FadK, O-succinylbenzoic acid-CoA ligase (COG0318; EC 6.2.1.26): QMG90_RS05215 (WP_283282887.1, 719 aa), QMG90_RS07720 (WP_283283249.1, 455 aa), QMG90_RS12620 (WP_283279981.1, 561 aa), QMG90_RS18010 (WP_283281008.1, 515 aa)
- MenB, 1,4-dihydroxy-2-naphthoyl-CoA synthase (COG0447; EC 4.1.3.36): QMG90_RS07710 (WP_283283247.1, 285 aa)
- FadM, 1,4-dihydroxy-2-naphthoyl-CoA hydrolase (COG0824; EC 3.1.2.28): QMG90_RS14745 (WP_049847132.1, 134 aa), QMG90_RS16385 (WP_283280709.1, 132 aa)
- MenA, 1,4-dihydroxy-2-naphthoate polyprenyltransferase (COG1575; EC 2.5.1.74): QMG90_RS21570 (WP_283281823.1, 306 aa)
- Add, 6-amino-6-deoxyfutalosine deaminase (COG1816; EC 3.5.4.40): QMG90_RS11700 (WP_283279788.1, 333 aa)
- MtnN, Futalosine hydrolase (COG0775; EC 3.2.2.26): QMG90_RS13505 (WP_283283964.1, 484 aa), QMG90_RS17425 (WP_283280879.1, 232 aa)
Not found in this genome: MqnA (COG1427), MqnD (COG2107)

Pathway or system: Menaquinone biosynthesis.
